Organism: Carica papaya
Source: MapMan bin assignment (PLAZA 5.0)

Genes assigned to this bin (2):
- Cpa.g.sc16.154
- Cpa.g.sc48.71

MapMan bin: Protein modification > phosphorylation > CAMK protein kinase superfamily > SNF1-related SnRK1 kinase complex > regulatory subunit betagamma
Identifier: 18.4.5.1.4
Parent bin: Protein modification > phosphorylation > CAMK protein kinase superfamily > SNF1-related SnRK1 kinase complex
